7,8-dihydroneopterin triphosphate biosynthesis in Sphingobacterium siyangense

Class: Cofactor biosynthesis. Proteins placed by automatic annotation (unreviewed entries).

Sub-pathway: 7,8-dihydroneopterin triphosphate from GTP
Step 1 of 1: GTP cyclohydrolase I (EC 3.5.4.16). Genes: folE (BCY89_18590, A0A420FDE7), folE (BCY89_14070, A0A420FH61)
  GTP + H2O = 7,8-dihydroneopterin 3'-triphosphate + formate + H(+) [RHEA:17473]
